Organism: Gelidibacter sediminis. Proteins placed by automatic annotation (unreviewed entries).

Sub-pathway: 3-deoxy-D-manno-octulosonate from D-ribulose 5-phosphate
Step 2 of 3: 3-deoxy-8-phosphooctulonate synthase (EC 2.5.1.55). Genes: BXY82_1533 (A0A4R7PX33)
  D-arabinose 5-phosphate + phosphoenolpyruvate + H2O = 3-deoxy-alpha-D-manno-2-octulosonate-8-phosphate + phosphate [RHEA:14053]

Pathway: 3-deoxy-D-manno-octulosonate biosynthesis (carbohydrate biosynthesis) in Gelidibacter sediminis.
